Organism: Nocardia brasiliensis ATCC 700358 HUJEG-1, genome GCF_000250675.2 (Actinomycetota); 7 of 16 orthologous groups of one pathway present.

- RpoA, DNA-directed RNA polymerase, alpha subunit/40 kD subunit (COG0202): O3I_RS04825 (WP_014981770.1, 352 aa)
- RpoB, DNA-directed RNA polymerase, beta subunit/140 kD subunit (COG0085): O3I_RS16300 (WP_086006280.1, 1158 aa), O3I_RS38540 (WP_014988479.1, 1168 aa)
- RpoC, DNA-directed RNA polymerase, beta' subunit/160 kD subunit (COG0086): O3I_RS38535 (WP_014988478.1, 1317 aa)
- RpoD, DNA-directed RNA polymerase, sigma subunit (sigma70/sigma32) (COG0568): O3I_RS06635 (WP_014982126.1, 316 aa), O3I_RS29345 (WP_014986641.1, 403 aa), O3I_RS29640 (WP_014986701.1, 457 aa), O3I_RS29785 (WP_014986732.1, 322 aa)
- RpoE, DNA-directed RNA polymerase specialized sigma subunit, sigma24 family (COG1595): O3I_RS02950 (WP_014981406.1, 332 aa), O3I_RS03595 (WP_014981531.1, 302 aa), O3I_RS05110 (WP_014981827.1, 191 aa), O3I_RS05125 (WP_014981830.1, 192 aa), O3I_RS05715 (WP_014981948.1, 189 aa), O3I_RS06690 (WP_014982137.1, 287 aa), O3I_RS06870 (WP_014982174.1, 352 aa), O3I_RS07720 (WP_086006267.1, 324 aa), O3I_RS08505 (WP_014982497.1, 183 aa), O3I_RS09090 (WP_014982611.1, 314 aa), O3I_RS09605 (WP_014982712.1, 186 aa), O3I_RS10135 (WP_014982814.1, 296 aa), O3I_RS11140 (WP_014983011.1, 320 aa), O3I_RS13540 (WP_014983490.1, 297 aa), O3I_RS14065 (WP_014983593.1, 188 aa), O3I_RS16660 (WP_014984112.1, 293 aa), O3I_RS18695 (WP_014984520.1, 294 aa), O3I_RS19680 (WP_014984717.1, 295 aa), O3I_RS20275 (WP_014984837.1, 304 aa), O3I_RS22205 (WP_014985220.1, 351 aa), O3I_RS24800 (WP_148282711.1, 129 aa), O3I_RS26420 (WP_014986061.1, 217 aa), O3I_RS27550 (WP_041562913.1, 157 aa), O3I_RS29585 (WP_014986690.1, 208 aa), O3I_RS29900 (WP_237748156.1, 212 aa), O3I_RS31335 (WP_014987039.1, 290 aa), O3I_RS32600 (WP_237748173.1, 212 aa), O3I_RS34575 (WP_014987684.1, 188 aa), O3I_RS35105 (WP_226887534.1, 206 aa), O3I_RS35915 (WP_014987952.1, 218 aa), O3I_RS39705 (WP_041564922.1, 293 aa), O3I_RS41110 (WP_014988993.1, 169 aa), O3I_RS42190 (WP_041565018.1, 186 aa)
- RpoZ, DNA-directed RNA polymerase, subunit K/omega (COG1758): O3I_RS28375 (WP_014986448.1, 93 aa)
- FliA, DNA-directed RNA polymerase specialized sigma subunit (COG1191): O3I_RS10440 (WP_014982871.1, 279 aa), O3I_RS15765 (WP_041563870.1, 269 aa), O3I_RS22015 (WP_051066720.1, 274 aa), O3I_RS25905 (WP_014985959.1, 261 aa), O3I_RS28290 (WP_014986431.1, 300 aa), O3I_RS32880 (WP_014987344.1, 271 aa)
Not found in this genome: RpoE (COG3343), RpoEps (COG5503), RpoF (COG1460), RpoN (COG1508), RPB5 (COG2012), RPB7 (COG1095), RPB9 (COG1594), RPB11 (COG1761), RPC10 (COG1996)

Pathway or system: RNA polymerase.
